Glyoxylate cycle in Mycobacterium engbaekii

Class: Carbohydrate metabolism. Proteins placed by automatic annotation (unreviewed entries).

Sub-pathway: (S)-malate from isocitrate
Step 2 of 2: malate synthase (EC 2.3.3.9). Genes: glcB (AWC02_13445, A0A1X1TLY6)
  glyoxylate + acetyl-CoA + H2O = (S)-malate + CoA + H(+) [RHEA:18181]
